Translation factors in Sulfuriroseicoccus oceanibius T37

Genome GCF_010681825.2 (Verrucomicrobiota); 11 of 21 orthologous groups present.

- TufA, Translation elongation factor EF-Tu, a GTPase (COG0050): G3M56_RS04005 (WP_164365479.1, 394 aa)
- Pth, Peptidyl-tRNA hydrolase (COG0193; EC 3.1.1.29): G3M56_RS02685 (WP_164363084.1, 200 aa)
  an N-acyl-L-alpha-aminoacyl-tRNA + H2O = an N-acyl-L-amino acid + a tRNA + H(+)
- PrfA, Protein chain release factor RF1 (COG0216): G3M56_RS08835 (WP_164363424.1, 359 aa)
- Efp, Translation elongation factor P (EF-P)/translation initiation factor 5A (eIF-5A) (COG0231): G3M56_RS05165 (WP_164364149.1, 186 aa)
- Tsf, Translation elongation factor EF-Ts (COG0264): G3M56_RS00580 (WP_164364980.1, 292 aa)
- InfC, Translation initiation factor IF-3 (COG0290): G3M56_RS03760 (WP_164365061.1, 207 aa)
- InfA, Translation initiation factor IF-1 (COG0361): G3M56_RS06510 (WP_164363013.1, 79 aa), G3M56_RS12265 (WP_164364351.1, 73 aa)
- FusA, Translation elongation factor EF-G, a GTPase (COG0480): G3M56_RS04325 (WP_164364501.1, 721 aa), G3M56_RS04525 (WP_164364575.1, 696 aa)
- InfB, Translation initiation factor IF-2, a GTPase (COG0532): G3M56_RS09720 (WP_164362471.1, 745 aa)
- PrfB, Protein chain release factor PrfB (COG1186): G3M56_RS05525 (WP_164362664.1, 379 aa), G3M56_RS06675 (WP_164361387.1, 144 aa)
- SelB, Selenocysteine-specific translation elongation factor SelB (COG3276): G3M56_RS10760 (WP_164362081.1, 654 aa)
Not found in this genome: SUI1 (COG0023), SUI2 (COG1093), GCD2 (COG1184), eRF1 (COG1503), GCD7 (COG1601), TIF6 (COG1976), EFB1 (COG2092), PrfC (COG4108), TEF1 (COG5256), GCD11 (COG5257)
